Clusters of the STRING functional association network
Organism: Citrus sinensis

Mixed, incl. The RING-variant domain is a C4HC3 zinc-finger like motif found in a number of cellular and viral proteins. Some of these proteins have been shown both in vivo and in vitro to have ubiquitin E3 ligase activity., and Calponin homology domain: A0A067DBE1, A0A067F0F0, A0A067F7U0, A0A067FA53, A0A067G0Y6, A0A067G4F9, A0A067GBQ8
Mixed, incl. Glutathione biosynthetic process, and Reticulon: A0A067D372, A0A067DEU3, A0A067DHF3, A0A067ESI8, A0A067FIH8, A0A067G9G4
Mixed, incl. Mitochondrial splicing suppressor 51-like, C-terminal domain, and Regulation of salicylic acid mediated signaling pathway: A0A067D2T9, A0A067D4C4, A0A067E2B5, A0A067F9K9, A0A067GSN0
Mixed, incl. TspO/MBR family, and UBL3-like: A0A067DVX9, A0A067EEX2, A0A067F3K2, A0A067F941, A0A067G7W6
Mixed, incl. Endoplasmic reticulum localization, and Sterol transporter activity: A0A067DC10, A0A067DGY5, A0A067DIB4, A0A067DV70, A0A067E7K7, A0A067E7W7, A0A067EHG5, A0A067EPJ2, A0A067EPM5, A0A067ER51, A0A067ESZ1, A0A067EUY0, A0A067EY00, A0A067F282, A0A067F4R7, A0A067FDE4, A0A067FEY2, A0A067FFU5, A0A067FJK1, A0A067FST7, A0A067FUF0, A0A067FW24, A0A067G3V0, A0A067G603, A0A067GJY0, A0A067GM26, A0A067GQ15, A0A067GSK2, A0A067GVG2, A0A067GXA0, A0A067HD58
Mixed, incl. Endoplasmic reticulum localization, and Sterol transporter activity: A0A067DC10, A0A067DIB4, A0A067DV70, A0A067E7K7, A0A067E7W7, A0A067EPJ2, A0A067EPM5, A0A067ER51, A0A067ESZ1, A0A067EUY0, A0A067EY00, A0A067F282, A0A067FDE4, A0A067FEY2, A0A067FST7, A0A067FW24, A0A067G3V0, A0A067G603, A0A067GJY0, A0A067GM26, A0A067GQ15, A0A067GSK2, A0A067GVG2, A0A067HD58
Endoplasmic reticulum localization, and Sterol transporter activity: A0A067DC10, A0A067DIB4, A0A067E7W7, A0A067EPJ2, A0A067ER51, A0A067ESZ1, A0A067EUY0, A0A067EY00, A0A067F282, A0A067FDE4, A0A067FEY2, A0A067G3V0, A0A067G603, A0A067GJY0, A0A067GM26, A0A067GQ15, A0A067GSK2, A0A067HD58
Sterol transporter activity, and MSP (Major sperm protein) domain: A0A067DC10, A0A067E7W7, A0A067F282, A0A067FDE4, A0A067G3V0, A0A067GJY0, A0A067GM26, A0A067HD58
Mixed, incl. Bap31/Bap29 transmembrane region, and Organic solute transporter Ostalpha: A0A067EPJ2, A0A067ER51, A0A067ESZ1, A0A067EUY0, A0A067FEY2, A0A067GSK2
Chaperonin Cpn60/GroEL, and GroES chaperonin family: A0A067DE81, A0A067DEE6, A0A067DJC4, A0A067DJN5, A0A067DNA9, A0A067DPS4, A0A067DSB8, A0A067DUF0, A0A067EBX0, A0A067EC00, A0A067ECS1, A0A067EHA8, A0A067EJ48, A0A067EMK3, A0A067EU55, A0A067EUI5, A0A067EWG5, A0A067F287, A0A067FCN4, A0A067FEU3, A0A067FKP0, A0A067FP68, A0A067FPY5, A0A067G2H8, A0A067G458, A0A067GJI5, A0A067GJS0, A0A067GPK7, A0A067H0A0, A0A067H0E1
Hsp90 protein binding, and Ethylene-responsive protein kinase Le-CTR1: A0A067DGY5, A0A067EHG5, A0A067F4R7, A0A067FFU5, A0A067FUF0, A0A067GXA0
Mixed, incl. delta4-3-oxosteroid 5beta-reductase activity, and Negative regulation of plant-type hypersensitive response: A0A067D127, A0A067DBI1, A0A067DNE8, A0A067DW88, A0A067DWW9, A0A067E8U8, A0A067EFE9, A0A067ESB2, A0A067EZX4, A0A067FHP0, A0A067FX35, A0A067H354
Chaperonin Cpn60/GroEL, and GroES chaperonin family: A0A067DJN5, A0A067DSB8, A0A067DUF0, A0A067EBX0, A0A067ECS1, A0A067EMK3, A0A067EU55, A0A067EUI5, A0A067F287, A0A067FCN4, A0A067G2H8, A0A067GPK7, A0A067H0A0
Negative regulation of plant-type hypersensitive response, and PPPDE peptidase domain: A0A067D127, A0A067DNE8, A0A067DW88, A0A067EZX4, A0A067FHP0
delta4-3-oxosteroid 5beta-reductase activity: A0A067DBI1, A0A067DWW9, A0A067E8U8, A0A067EFE9, A0A067ESB2
Mixed, incl. GrpE, and Chaperonin 10 Kd subunit: A0A067DSB8, A0A067DUF0, A0A067EUI5, A0A067F287, A0A067G2H8
Mostly uncharacterized, incl. Major pollen allergen Lol pI, and Plasma membrane bounded cell projection: A0A067CZB3, A0A067D1D3, A0A067D659, A0A067D746, A0A067D872, A0A067DA53, A0A067DD29, A0A067DEN0, A0A067DF14, A0A067DH54, A0A067DI86, A0A067DIP8, A0A067DN03, A0A067DQ82, A0A067E112, A0A067E894, A0A067E8S3, A0A067EAB8, A0A067EC03, A0A067ECA5, A0A067EDS6, A0A067EKL0, A0A067EPD5, A0A067ESQ4, A0A067EVA3, A0A067EX59, A0A067EYR6, A0A067F050, A0A067F5Z1, A0A067F628, A0A067F6L4, A0A067F839, A0A067F913, A0A067FC78, A0A067FPI9, A0A067FPP0, A0A067FXR7, A0A067G085, A0A067G828, A0A067GCT9, A0A067GE13, A0A067GFR8, A0A067GFT9, A0A067GIJ0, A0A067GLX8, A0A067GPZ6, A0A067GRI2, A0A067H6M1
Mostly uncharacterized, incl. Major pollen allergen Lol pI, and AGC-kinase, C-terminal: A0A067CZB3, A0A067D659, A0A067D872, A0A067DEN0, A0A067DF14, A0A067DIP8, A0A067DN03, A0A067E112, A0A067E894, A0A067EC03, A0A067ECA5, A0A067EDS6, A0A067EKL0, A0A067EPD5, A0A067EVA3, A0A067EX59, A0A067F050, A0A067F5Z1, A0A067F628, A0A067F6L4, A0A067F839, A0A067FPI9, A0A067FPP0, A0A067G085, A0A067G828, A0A067GE13, A0A067GIJ0, A0A067GRI2, A0A067H6M1
Mixed, incl. Major pollen allergen Lol pI, and AGC-kinase, C-terminal: A0A067D659, A0A067E112, A0A067EC03, A0A067ECA5, A0A067EDS6, A0A067EPD5, A0A067EX59, A0A067F5Z1, A0A067F628, A0A067F6L4, A0A067F839, A0A067FPI9, A0A067FPP0, A0A067G085, A0A067GIJ0, A0A067GRI2
Mixed, incl. Major pollen allergen Lol pI, and LysM and putative peptidoglycan-binding domain-containing protein 1-4: A0A067D659, A0A067E112, A0A067EC03, A0A067EDS6, A0A067EPD5, A0A067EX59, A0A067FPI9, A0A067G085, A0A067GIJ0, A0A067GRI2
Major pollen allergen Lol pI, and Domain of unknown function DUF668: A0A067D659, A0A067EDS6, A0A067EPD5, A0A067FPI9, A0A067GRI2
AGC-kinase, C-terminal, and Positive regulation of brassinosteroid mediated signaling pathway: A0A067F5Z1, A0A067F628, A0A067F6L4, A0A067F839, A0A067FPP0
Mixed, incl. Detection of mechanical stimulus, and Thaumatin family: A0A067CZB3, A0A067DEN0, A0A067DN03, A0A067E894, A0A067EKL0, A0A067EVA3, A0A067F050, A0A067G828, A0A067GE13, A0A067H6M1
Mixed, incl. Detection of mechanical stimulus, and Trichome birefringence-like family: A0A067CZB3, A0A067DEN0, A0A067F050, A0A067G828, A0A067GE13
Mostly uncharacterized, incl. SH3 domain, and Phospholipid homeostasis: A0A067D1D3, A0A067DA53, A0A067DD29, A0A067DH54, A0A067DQ82, A0A067E8S3, A0A067EAB8, A0A067ESQ4, A0A067EYR6, A0A067FC78, A0A067FXR7, A0A067GCT9, A0A067GFR8, A0A067GFT9, A0A067GLX8, A0A067GPZ6
Mostly uncharacterized, incl. SH3 domain, and Eukaryotic protein of unknown function (DUF829): A0A067D1D3, A0A067DA53, A0A067DH54, A0A067DQ82, A0A067EYR6, A0A067FC78, A0A067FXR7, A0A067GCT9, A0A067GFR8, A0A067GFT9, A0A067GPZ6
Mixed, incl. SH3 domain, and Calcium-dependent protein kinase activity: A0A067DH54, A0A067DQ82, A0A067GCT9, A0A067GFR8, A0A067GFT9
Mixed, incl. CTLH, C-terminal LisH motif, and Yippee family: A0A067DCR9, A0A067DDK6, A0A067DL22, A0A067DPD2, A0A067DT69, A0A067DW76, A0A067DWB0, A0A067DXG0, A0A067E5W2, A0A067E6H0, A0A067EJW6, A0A067ESK4, A0A067ETZ7, A0A067EWE8, A0A067EX89, A0A067EZF2, A0A067F0Z8, A0A067F1K7, A0A067F3I7, A0A067F4W8, A0A067F7B6, A0A067F863, A0A067F900, A0A067FAV9, A0A067FCF0, A0A067FE69, A0A067FEG3, A0A067FJH9, A0A067FK57, A0A067FKF0, A0A067FKH2, A0A067FM81, A0A067FMQ2, A0A067FS54, A0A067FXM9, A0A067G168, A0A067G842, A0A067GDJ3, A0A067GDJ6, A0A067GHT8, A0A067GL16, A0A067GNZ5, A0A067GPF8, A0A067GT24, A0A067GTJ5, A0A067GYJ6, A0A067H2V5, A0A067H6I6, A0A067H857, A0A067H8C4, A0A067H8M6, A0A067HAN7, A0A067HF24
Mixed, incl. CTLH, C-terminal LisH motif, and Yippee family: A0A067DDK6, A0A067DPD2, A0A067DT69, A0A067DW76, A0A067DWB0, A0A067DXG0, A0A067E5W2, A0A067E6H0, A0A067EJW6, A0A067ESK4, A0A067ETZ7, A0A067EWE8, A0A067EZF2, A0A067F1K7, A0A067F3I7, A0A067F4W8, A0A067F7B6, A0A067F863, A0A067F900, A0A067FAV9, A0A067FCF0, A0A067FEG3, A0A067FKH2, A0A067FM81, A0A067FS54, A0A067FXM9, A0A067G168, A0A067G842, A0A067GDJ3, A0A067GDJ6, A0A067GHT8, A0A067GNZ5, A0A067GPF8, A0A067GT24, A0A067GTJ5, A0A067GYJ6, A0A067H6I6, A0A067H8C4, A0A067HAN7
Yippee family, and CTLH/CRA C-terminal to LisH motif domain: A0A067DDK6, A0A067DT69, A0A067DW76, A0A067E5W2, A0A067EJW6, A0A067ESK4, A0A067F1K7, A0A067F863, A0A067F900, A0A067FAV9, A0A067FEG3, A0A067FKH2, A0A067FS54, A0A067FXM9, A0A067G842, A0A067GDJ3, A0A067GDJ6, A0A067GHT8, A0A067GNZ5, A0A067GT24, A0A067GTJ5, A0A067H6I6, A0A067H8C4, A0A067HAN7
CTLH/CRA C-terminal to LisH motif domain, and Yippee family: A0A067DDK6, A0A067DT69, A0A067E5W2, A0A067EJW6, A0A067F1K7, A0A067FAV9, A0A067FKH2, A0A067FS54, A0A067FXM9, A0A067G842, A0A067GDJ3, A0A067GHT8, A0A067GNZ5, A0A067GT24, A0A067GTJ5, A0A067H8C4, A0A067HAN7
CTLH/CRA C-terminal to LisH motif domain, and GID complex: A0A067DDK6, A0A067EJW6, A0A067F1K7, A0A067FAV9, A0A067FKH2, A0A067FXM9, A0A067G842, A0A067GHT8, A0A067GNZ5, A0A067GTJ5, A0A067H8C4, A0A067HAN7
CTLH/CRA C-terminal to LisH motif domain, and Heterochromatin assembly by small RNA: A0A067DDK6, A0A067EJW6, A0A067GHT8, A0A067GNZ5, A0A067H8C4
Sucrose-phosphate phosphatase activity, and GroES chaperonin family: A0A067DJN5, A0A067EBX0, A0A067ECS1, A0A067EU55, A0A067FCN4
Mixed, incl. Yip1 domain, and Yif1 family: A0A067DPD2, A0A067DWB0, A0A067DXG0, A0A067E6H0, A0A067EWE8, A0A067EZF2, A0A067F4W8, A0A067FCF0, A0A067G168, A0A067GPF8, A0A067GYJ6
Yip1 domain, and Protein secretion: A0A067E6H0, A0A067EZF2, A0A067G168, A0A067GPF8, A0A067GYJ6
Yif1 family, and Yos1-like: A0A067DPD2, A0A067DXG0, A0A067EWE8, A0A067F4W8, A0A067FCF0
Mixed, incl. Petal morphogenesis, and Protein Lines: A0A067DCR9, A0A067FE69, A0A067FK57, A0A067FKF0, A0A067GL16, A0A067H2V5, A0A067HF24
Mixed, incl. TB2/DP1/HVA22-related protein, and RHD3/Sey1: A0A067DB09, A0A067DUK4, A0A067E1I9, A0A067E2S6, A0A067E504, A0A067E9D2, A0A067EE41, A0A067EJR8, A0A067EL73, A0A067F0I9, A0A067F0N8, A0A067FDL4, A0A067FG84, A0A067FKW5, A0A067FMK6, A0A067FPX6, A0A067FTJ2, A0A067G938, A0A067GCK1, A0A067GCV1, A0A067GEV4, A0A067GPQ4
Mixed, incl. TB2/DP1/HVA22-related protein, and RHD3/Sey1: A0A067DB09, A0A067DUK4, A0A067E1I9, A0A067E2S6, A0A067E504, A0A067EE41, A0A067EJR8, A0A067EL73, A0A067F0I9, A0A067F0N8, A0A067FDL4, A0A067FKW5, A0A067FMK6, A0A067FTJ2, A0A067GCK1, A0A067GCV1, A0A067GPQ4
